AGORA2 Cutibacterium acnes PA 12 1 L1: Peptide metabolism
Organism: Cutibacterium acnes PA 12 1 L1
18 reactions and 5 genes.

1. Hydrolysis of L-alanyl-L-aspartate, EC 3.4.11.23
   L-alanyl-L-aspartate + H2O <-> L-alanine + L-aspartate  (cytosol)
   Genes: (Cutibacterium_acnes_PA_12_1_L1__.RAST.CDS.1882 or Cutibacterium_acnes_PA_12_1_L1__.RAST.CDS.705) or Cutibacterium_acnes_PA_12_1_L1__.RAST.CDS.740 or (Cutibacterium_acnes_PA_12_1_L1__.RAST.CDS.2161 or Cutibacterium_acnes_PA_12_1_L1__.RAST.CDS.2160) or (Cutibacterium_acnes_PA_12_1_L1__.RAST.CDS.2161 or Cutibacterium_acnes_PA_12_1_L1__.RAST.CDS.2160)
   MetaNetX MNXR63966

2. Hydrolysis of L-alanyl-L-glutamine, EC 3.4.11.23
   L-alanyl-L-glutamine + H2O <-> L-alanine + L-glutamine  (cytosol)
   Genes: (Cutibacterium_acnes_PA_12_1_L1__.RAST.CDS.1882 or Cutibacterium_acnes_PA_12_1_L1__.RAST.CDS.705) or Cutibacterium_acnes_PA_12_1_L1__.RAST.CDS.740 or (Cutibacterium_acnes_PA_12_1_L1__.RAST.CDS.2160 or Cutibacterium_acnes_PA_12_1_L1__.RAST.CDS.2161) or (Cutibacterium_acnes_PA_12_1_L1__.RAST.CDS.2160 or Cutibacterium_acnes_PA_12_1_L1__.RAST.CDS.2161)
   MetaNetX MNXR63967

3. Hydrolysis of L-alanyl-L-glutamate, EC 3.4.11.23
   L-alanyl-L-glutamate + H2O <-> L-alanine + L-glutamate  (cytosol)
   Genes: (Cutibacterium_acnes_PA_12_1_L1__.RAST.CDS.705 or Cutibacterium_acnes_PA_12_1_L1__.RAST.CDS.1882) or Cutibacterium_acnes_PA_12_1_L1__.RAST.CDS.740 or (Cutibacterium_acnes_PA_12_1_L1__.RAST.CDS.2160 or Cutibacterium_acnes_PA_12_1_L1__.RAST.CDS.2161) or (Cutibacterium_acnes_PA_12_1_L1__.RAST.CDS.2160 or Cutibacterium_acnes_PA_12_1_L1__.RAST.CDS.2161)
   MetaNetX MNXR46338

4. Hydrolysis of L-alanylglycine, EC 3.4.11.23
   L-alanylglycine + H2O <-> L-alanine + Glycine  (cytosol)
   Genes: (Cutibacterium_acnes_PA_12_1_L1__.RAST.CDS.1882 or Cutibacterium_acnes_PA_12_1_L1__.RAST.CDS.705) or Cutibacterium_acnes_PA_12_1_L1__.RAST.CDS.740 or (Cutibacterium_acnes_PA_12_1_L1__.RAST.CDS.2161 or Cutibacterium_acnes_PA_12_1_L1__.RAST.CDS.2160) or (Cutibacterium_acnes_PA_12_1_L1__.RAST.CDS.2160 or Cutibacterium_acnes_PA_12_1_L1__.RAST.CDS.2161)
   MetaNetX MNXR63968

5. Hydrolysis of L-alanyl-L-histidine, EC 3.4.11.23
   L-alanyl-L-histidine + H2O <-> L-alanine + L-histidine  (cytosol)
   Genes: (Cutibacterium_acnes_PA_12_1_L1__.RAST.CDS.1882 or Cutibacterium_acnes_PA_12_1_L1__.RAST.CDS.705) or Cutibacterium_acnes_PA_12_1_L1__.RAST.CDS.740 or (Cutibacterium_acnes_PA_12_1_L1__.RAST.CDS.2161 or Cutibacterium_acnes_PA_12_1_L1__.RAST.CDS.2160) or (Cutibacterium_acnes_PA_12_1_L1__.RAST.CDS.2160 or Cutibacterium_acnes_PA_12_1_L1__.RAST.CDS.2161)
   MetaNetX MNXR63969

6. Hydrolysis of L-alanyl-L-leucine, EC 3.4.11.23
   L-alanyl-L-leucine + H2O <-> L-alanine + L-leucine  (cytosol)
   Genes: (Cutibacterium_acnes_PA_12_1_L1__.RAST.CDS.705 or Cutibacterium_acnes_PA_12_1_L1__.RAST.CDS.1882) or Cutibacterium_acnes_PA_12_1_L1__.RAST.CDS.740 or (Cutibacterium_acnes_PA_12_1_L1__.RAST.CDS.2160 or Cutibacterium_acnes_PA_12_1_L1__.RAST.CDS.2161) or (Cutibacterium_acnes_PA_12_1_L1__.RAST.CDS.2161 or Cutibacterium_acnes_PA_12_1_L1__.RAST.CDS.2160)
   MetaNetX MNXR14387

7. Hydrolysis of L-alanyl-L-threonine, EC 3.4.11.23
   L-alanyl-L-threonine + H2O <-> L-alanine + L-threonine  (cytosol)
   Genes: (Cutibacterium_acnes_PA_12_1_L1__.RAST.CDS.1882 or Cutibacterium_acnes_PA_12_1_L1__.RAST.CDS.705) or Cutibacterium_acnes_PA_12_1_L1__.RAST.CDS.740 or (Cutibacterium_acnes_PA_12_1_L1__.RAST.CDS.2160 or Cutibacterium_acnes_PA_12_1_L1__.RAST.CDS.2161) or (Cutibacterium_acnes_PA_12_1_L1__.RAST.CDS.2160 or Cutibacterium_acnes_PA_12_1_L1__.RAST.CDS.2161)
   MetaNetX MNXR80879

8. Hydrolysis of L-methionyl-L-alanine, EC 3.4.11.23
   H2O + L-methionyl-L-alanine <-> L-alanine + L-methionine  (cytosol)
   Genes: (Cutibacterium_acnes_PA_12_1_L1__.RAST.CDS.705 or Cutibacterium_acnes_PA_12_1_L1__.RAST.CDS.1882) or Cutibacterium_acnes_PA_12_1_L1__.RAST.CDS.740 or (Cutibacterium_acnes_PA_12_1_L1__.RAST.CDS.2161 or Cutibacterium_acnes_PA_12_1_L1__.RAST.CDS.2160) or (Cutibacterium_acnes_PA_12_1_L1__.RAST.CDS.2161 or Cutibacterium_acnes_PA_12_1_L1__.RAST.CDS.2160)
   MetaNetX MNXR80876

9. Hydrolysis of Glycyl-L-methionine, EC 3.4.11.23
   Glycyl-L-methionine + H2O <-> Glycine + L-methionine  (cytosol)
   Genes: (Cutibacterium_acnes_PA_12_1_L1__.RAST.CDS.1882 or Cutibacterium_acnes_PA_12_1_L1__.RAST.CDS.705) or Cutibacterium_acnes_PA_12_1_L1__.RAST.CDS.740 or (Cutibacterium_acnes_PA_12_1_L1__.RAST.CDS.2160 or Cutibacterium_acnes_PA_12_1_L1__.RAST.CDS.2161) or (Cutibacterium_acnes_PA_12_1_L1__.RAST.CDS.2160 or Cutibacterium_acnes_PA_12_1_L1__.RAST.CDS.2161)
   MetaNetX MNXR63965

10. Hydrolysis of Glycyl-L-asparagine, EC 3.4.11.23
   Glycyl-L-asparagine + H2O <-> L-asparagine + Glycine  (cytosol)
   Genes: (Cutibacterium_acnes_PA_12_1_L1__.RAST.CDS.705 or Cutibacterium_acnes_PA_12_1_L1__.RAST.CDS.1882) or Cutibacterium_acnes_PA_12_1_L1__.RAST.CDS.740 or (Cutibacterium_acnes_PA_12_1_L1__.RAST.CDS.2160 or Cutibacterium_acnes_PA_12_1_L1__.RAST.CDS.2161) or (Cutibacterium_acnes_PA_12_1_L1__.RAST.CDS.2161 or Cutibacterium_acnes_PA_12_1_L1__.RAST.CDS.2160)
   MetaNetX MNXR63971

11. Hydrolysis of Glycyl-L-aspartate, EC 3.4.11.23
   Glycyl-L-aspartate + H2O <-> L-aspartate + Glycine  (cytosol)
   Genes: (Cutibacterium_acnes_PA_12_1_L1__.RAST.CDS.1882 or Cutibacterium_acnes_PA_12_1_L1__.RAST.CDS.705) or Cutibacterium_acnes_PA_12_1_L1__.RAST.CDS.740 or (Cutibacterium_acnes_PA_12_1_L1__.RAST.CDS.2160 or Cutibacterium_acnes_PA_12_1_L1__.RAST.CDS.2161) or (Cutibacterium_acnes_PA_12_1_L1__.RAST.CDS.2161 or Cutibacterium_acnes_PA_12_1_L1__.RAST.CDS.2160)
   MetaNetX MNXR63975

12. Hydrolysis of Glycyl-L-glutamine, EC 3.4.11.23
   Glycyl-L-glutamine + H2O <-> L-glutamine + Glycine  (cytosol)
   Genes: (Cutibacterium_acnes_PA_12_1_L1__.RAST.CDS.1882 or Cutibacterium_acnes_PA_12_1_L1__.RAST.CDS.705) or Cutibacterium_acnes_PA_12_1_L1__.RAST.CDS.740 or (Cutibacterium_acnes_PA_12_1_L1__.RAST.CDS.2160 or Cutibacterium_acnes_PA_12_1_L1__.RAST.CDS.2161) or (Cutibacterium_acnes_PA_12_1_L1__.RAST.CDS.2160 or Cutibacterium_acnes_PA_12_1_L1__.RAST.CDS.2161)
   MetaNetX MNXR63972

13. Hydrolysis of Glycyl-L-glutamate, EC 3.4.11.23
   Glycyl-L-glutamate + H2O <-> L-glutamate + Glycine  (cytosol)
   Genes: (Cutibacterium_acnes_PA_12_1_L1__.RAST.CDS.1882 or Cutibacterium_acnes_PA_12_1_L1__.RAST.CDS.705) or Cutibacterium_acnes_PA_12_1_L1__.RAST.CDS.740 or (Cutibacterium_acnes_PA_12_1_L1__.RAST.CDS.2161 or Cutibacterium_acnes_PA_12_1_L1__.RAST.CDS.2160) or (Cutibacterium_acnes_PA_12_1_L1__.RAST.CDS.2161 or Cutibacterium_acnes_PA_12_1_L1__.RAST.CDS.2160)
   MetaNetX MNXR63973

14. Hydrolysis of Glycylleucine, EC 3.4.11.2
   Glycylleucine + H2O <-> Glycine + L-leucine  (cytosol)
   Genes: (Cutibacterium_acnes_PA_12_1_L1__.RAST.CDS.1882 or Cutibacterium_acnes_PA_12_1_L1__.RAST.CDS.705) or Cutibacterium_acnes_PA_12_1_L1__.RAST.CDS.740 or (Cutibacterium_acnes_PA_12_1_L1__.RAST.CDS.2161 or Cutibacterium_acnes_PA_12_1_L1__.RAST.CDS.2160) or (Cutibacterium_acnes_PA_12_1_L1__.RAST.CDS.2161 or Cutibacterium_acnes_PA_12_1_L1__.RAST.CDS.2160)
   MetaNetX MNXR100349

15. Hydrolysis of Glycylphenylalanine, EC 3.4.11.2
   Glycylphenylalanine + H2O <-> Glycine + L-phenylalanine  (cytosol)
   Genes: (Cutibacterium_acnes_PA_12_1_L1__.RAST.CDS.1882 or Cutibacterium_acnes_PA_12_1_L1__.RAST.CDS.705) or Cutibacterium_acnes_PA_12_1_L1__.RAST.CDS.740 or (Cutibacterium_acnes_PA_12_1_L1__.RAST.CDS.2161 or Cutibacterium_acnes_PA_12_1_L1__.RAST.CDS.2160) or (Cutibacterium_acnes_PA_12_1_L1__.RAST.CDS.2161 or Cutibacterium_acnes_PA_12_1_L1__.RAST.CDS.2160)
   MetaNetX MNXR100357

16. Hydrolysis of Prolylglycine, EC 3.4.13.18
   Glycylproline + H2O <-> Glycine + L-proline  (cytosol)
   Genes: (Cutibacterium_acnes_PA_12_1_L1__.RAST.CDS.1882 or Cutibacterium_acnes_PA_12_1_L1__.RAST.CDS.705) or Cutibacterium_acnes_PA_12_1_L1__.RAST.CDS.740 or (Cutibacterium_acnes_PA_12_1_L1__.RAST.CDS.2161 or Cutibacterium_acnes_PA_12_1_L1__.RAST.CDS.2160) or (Cutibacterium_acnes_PA_12_1_L1__.RAST.CDS.2160 or Cutibacterium_acnes_PA_12_1_L1__.RAST.CDS.2161)
   MetaNetX MNXR100360

17. Hydrolysis of Glycyl-L-tyrosine, EC 3.4.11.23
   Glycyl-L-tyrosine + H2O <-> Glycine + L-tyrosine  (cytosol)
   Genes: (Cutibacterium_acnes_PA_12_1_L1__.RAST.CDS.705 or Cutibacterium_acnes_PA_12_1_L1__.RAST.CDS.1882) or Cutibacterium_acnes_PA_12_1_L1__.RAST.CDS.740 or (Cutibacterium_acnes_PA_12_1_L1__.RAST.CDS.2160 or Cutibacterium_acnes_PA_12_1_L1__.RAST.CDS.2161) or (Cutibacterium_acnes_PA_12_1_L1__.RAST.CDS.2160 or Cutibacterium_acnes_PA_12_1_L1__.RAST.CDS.2161)
   MetaNetX MNXR29607

18. Gly-Cys aminopeptidase
   Gly-Cys + H2O -> L-cysteine + Glycine  (cytosol)
   Genes: (Cutibacterium_acnes_PA_12_1_L1__.RAST.CDS.1882 or Cutibacterium_acnes_PA_12_1_L1__.RAST.CDS.705) or Cutibacterium_acnes_PA_12_1_L1__.RAST.CDS.740 or (Cutibacterium_acnes_PA_12_1_L1__.RAST.CDS.2161 or Cutibacterium_acnes_PA_12_1_L1__.RAST.CDS.2160) or (Cutibacterium_acnes_PA_12_1_L1__.RAST.CDS.2161 or Cutibacterium_acnes_PA_12_1_L1__.RAST.CDS.2160)
   MetaNetX MNXR29604

Genes: Cutibacterium_acnes_PA_12_1_L1__.RAST.CDS.1882, Cutibacterium_acnes_PA_12_1_L1__.RAST.CDS.705, Cutibacterium_acnes_PA_12_1_L1__.RAST.CDS.740, Cutibacterium_acnes_PA_12_1_L1__.RAST.CDS.2161, Cutibacterium_acnes_PA_12_1_L1__.RAST.CDS.2160